Organism: Zoogloea dura. Proteins placed by automatic annotation (unreviewed entries).

Sub-pathway: UDP-N-acetyl-alpha-D-glucosamine from N-acetyl-alpha-D-glucosamine 1-phosphate
Step 1 of 1: UDP-N-acetylglucosamine diphosphorylase (EC 2.7.7.23); glucosamine-1-phosphate N-acetyltransferase (EC 2.3.1.157). Genes: glmU (HHL15_11910, A0A848GA82)
  N-acetyl-alpha-D-glucosamine 1-phosphate + UTP + H(+) = UDP-N-acetyl-alpha-D-glucosamine + diphosphate [RHEA:13509]
  alpha-D-glucosamine 1-phosphate + acetyl-CoA = N-acetyl-alpha-D-glucosamine 1-phosphate + CoA + H(+) [RHEA:13725]

Pathway: UDP-N-acetyl-alpha-D-glucosamine biosynthesis (nucleotide-sugar biosynthesis) in Zoogloea dura.
